Organism: Zea mays
Source: MapMan bin assignment (PLAZA 5.0)

Genes assigned to this bin (1):
- LOC103648228 (pentatricopeptide repeat-containing protein At1g59720, chloroplastic/mitochondrial)

MapMan bin: RNA processing > organelle machinery > RNA modification > C-to-U RNA editing > PPR-type RNA editing factor activities > RNA editing factor (CRR28)
Identifier: 16.11.3.3.4.46
Parent bin: RNA processing > organelle machinery > RNA modification > C-to-U RNA editing > PPR-type RNA editing factor activities
